Organism: Chenopodium quinoa
Source: MapMan bin assignment (MapMan store resource 546)

Genes assigned to this bin (1):
- yp_009561126.1

MapMan bin: Protein biosynthesis > organelle machinery > mitochondrial ribosome biogenesis > small ribosomal subunit proteome > component uS12m
Identifier: 17.6.1.3.11
Parent bin: Protein biosynthesis > organelle machinery > mitochondrial ribosome biogenesis > small ribosomal subunit proteome
